Lysine metabolism in Acinetobacter nosocomialis WC 487
Subsystem of AGORA2 Acinetobacter nosocomialis WC 487, a genome-scale metabolic model of Acinetobacter nosocomialis WC 487, version 2.01. It holds 10 reactions and 14 genes.

1. 4-hydroxy-tetrahydrodipicolinate synthase (4HTHDS)
   L-Aspartate 4-semialdehyde + Pyruvate <-> 4-hydroxy-tetrahydrodipicolinate + H2O + H+  (cytosol)
   Genes: 903917.3.1703.peg or 903917.3.3218.peg or 903917.3.3881.peg

2. 4-hydroxy-tetrahydrodipicolinate reductase (4HTHDR)
   4-hydroxy-tetrahydrodipicolinate + H+ + NADH <-> H2O + NAD+ + 2,3,4,5-Tetrahydrodipicolinate  (cytosol)
   Genes: 903917.3.3240.peg

3. tetrahydrodipicolinate succinylase (THDPS), EC 2.3.1.117
   H2O + Succinyl-CoA + 2,3,4,5-Tetrahydrodipicolinate -> CoA + N-Succinyl-2-L-amino-6-oxoheptanedioate  (cytosol)
   Genes: 903917.3.1387.peg
   MetaNetX MNXR5036

4. succinyldiaminopimelate transaminase (SDPTA), EC 2.6.1.17
   2-Oxoglutarate + N-Succinyl-LL-2,6-diaminoheptanedioate <-> L-glutamate + N-Succinyl-2-L-amino-6-oxoheptanedioate  (cytosol)
   Genes: 903917.3.3274_9.peg
   MetaNetX MNXR32377

5. Acetyl-L,L-diaminopimelate aminotransferase (ACEDIPIT), EC 2.6.1.-
   2-Oxoglutarate + N6-Acetyl-LL-2,6-diaminoheptanedioate <-> N Acetyl L 2 amino 6 oxopimelate + L-glutamate  (cytosol)
   Genes: 903917.3.1406.peg
   MetaNetX MNXR36038

6. N-acetyl-L,L-diaminopimelate deacetylase (DAPDA), EC 3.5.1.47
   H2O + N6-Acetyl-LL-2,6-diaminoheptanedioate <-> LL-2,6-Diaminoheptanedioate + Acetate  (cytosol)
   Genes: 903917.3.1455_17.peg
   MetaNetX MNXR6536

7. diaminopimelate epimerase (DAPE), EC 5.1.1.7
   LL-2,6-Diaminoheptanedioate <-> meso-2,6-Diaminoheptanedioate  (cytosol)
   Genes: Acinetobacter_nosocomialis_WC_487__.RAST.CDS.1528
   MetaNetX MNXR1432

8. diaminopimelate decarboxylase (DAPDC), EC 4.1.1.20
   meso-2,6-Diaminoheptanedioate + H+ -> CO2 + L-lysine  (cytosol)
   Genes: 903917.3.1943_22.peg or 903917.3.2949_21.peg or 903917.3.3706_22.peg
   MetaNetX MNXR1430

9. Lysine 2,3-aminomutase (EC 5.4.3.2) (LYSAM)
   L-lysine <-> (3S)-3,6-Diaminohexanoate  (cytosol)
   Genes: Acinetobacter_nosocomialis_WC_487__.RAST.CDS.3645
   MetaNetX MNXR3345

10. succinyl-diaminopimelate desuccinylase (SDPDS), EC 3.5.1.18
   H2O + N-Succinyl-LL-2,6-diaminoheptanedioate -> LL-2,6-Diaminoheptanedioate + Succinate  (cytosol)
   Genes: 903917.3.2225.peg
   MetaNetX MNXR4792